Type III secretion system in Quatrionicoccus australiensis D9

Genome GCF_020510525.1 (Betaproteobacteria); 8 of 37 orthologous groups present.

- FlgN, Flagellar biosynthesis/type III secretory pathway chaperone FlgN (COG3418): KI612_RS04395 (WP_226442615.1, 154 aa)
- MltE, Lytic murein transglycosylase or regulatory protein (may contain LysM/invasin domain), includes type III secretion system proteins IagB/IpgF/YsaH (COG0741): KI612_RS03500 (WP_226442455.1, 232 aa), KI612_RS03615 (WP_226444131.1, 195 aa), KI612_RS14005 (WP_226440688.1, 529 aa), KI612_RS19450 (WP_226441708.1, 643 aa)
- SctG, Type III secretion system pilotin YscW/InvH/MxiM, SctG/YbaY family (COG3126): KI612_RS14480 (WP_226440775.1, 225 aa)
- SctL, Flagellar biosynthesis/Type III secretion system stator protein FliH/YscL/OrgB/HrpE, SctL family (COG1317): KI612_RS04520 (WP_226442638.1, 231 aa)
- SctN, Flagellar biosynthesis/Type III secretion system ATPase FliI/YscN/InvC/EscN, SctN family (COG1157): KI612_RS04515 (WP_226442637.1, 469 aa)
- SctQ, Flagellar biosynthesis/Type III secretion system protein FliN/YscQ/SpaO/HrcQ, SctQ family (COG1886): KI612_RS04490 (WP_226444147.1, 140 aa)
- YlqH, Type III secretion system substrate exporter, FlhB-like (COG2257): KI612_RS04560 (WP_226442646.1, 97 aa)
- YopM, Type III secretion system effector YopM, contains leucine-rich repeats (COG4886): KI612_RS07985 (WP_226443283.1, 454 aa)
Not found in this genome: LcrH (COG6021), LcrQ (COG6030), SctA (COG6009), SctB (COG6010), SctD (COG6011), SctE (COG5613), SctF (COG6012), SctI (COG6013), SctJ (COG4669), SctK (COG6014), SctO (COG6015), SctP (COG6016), SctR (COG4790), SctS (COG4794), SctT (COG4791), SctU (COG4792), SctV (COG4789), SctW (COG6017), SycN (COG6023), TyeA (COG6024), YopE (COG6025), YopH (COG5599), YopP (COG6026), YopR (COG6028), YopT (COG6029), YscB (COG6020), YscE (COG6019), YscG (COG6018), YscX (COG6022)
